UMP biosynthesis via salvage pathway in Stieleria varia

Class: Pyrimidine metabolism. Proteins placed by automatic annotation (unreviewed entries).

Sub-pathway: UMP from uracil
Step 1 of 1: uracil phosphoribosyltransferase (EC 2.4.2.9). Genes: upp (Pla52n_33890, A0A5C6AST4)
  UMP + diphosphate = 5-phospho-alpha-D-ribose 1-diphosphate + uracil [RHEA:13017]
